CDP-diacylglycerol biosynthesis in Rugamonas rivuli

Class: Phospholipid metabolism. Proteins placed by automatic annotation (unreviewed entries).

Sub-pathway: CDP-diacylglycerol from sn-glycerol 3-phosphate
Step 3 of 3: phosphatidate cytidylyltransferase (EC 2.7.7.41). Genes: GEV01_00550 (A0A843S6Z0)
  a 1,2-diacyl-sn-glycero-3-phosphate + CTP + H(+) = a CDP-1,2-diacyl-sn-glycerol + diphosphate [RHEA:16229]
